Organism: Vreelandella aquamarina. Proteins placed by automatic annotation (unreviewed entries).

Sub-pathway: agmatine from L-arginine
Step 1 of 1: arginine decarboxylase (EC 4.1.1.19). Genes: speA_2 (HMEPL2_17730, A0A6F8XB42)
  L-arginine + H(+) = agmatine + CO2 [RHEA:17641]

Pathway: agmatine biosynthesis (amine and polyamine biosynthesis) in Vreelandella aquamarina.
